# Galactose metabolism - Lactobacillus delbrueckii subsp. bulgaricus ND02
KEGG pathway lde00052
Organism: Lactobacillus delbrueckii subsp. bulgaricus ND02 (Prokaryotes > Bacteria > Bacilli > Lactobacillus)
Projected from a reference pathway through KEGG orthologs, so not all of it need apply to this organism.
Class: Metabolism > Carbohydrate metabolism

Galactose degradation, Leloir pathway, galactose => alpha-D-glucose-1P (module M00632, complete in this genome)
1. D-Galactose <=> alpha-D-Galactose (R10619, EC 5.1.3.3). Catalysed by aldose 1-epimerase: LDBND_1648.
2. alpha-D-Galactose => alpha-D-Galactose 1-phosphate. ATP + alpha-D-Galactose <=> ADP + alpha-D-Galactose 1-phosphate (R01092, EC 2.7.1.6). Catalysed by galactokinase: LDBND_1649.
3. alpha-D-Galactose 1-phosphate + UDP-glucose <=> UDP-alpha-D-galactose + D-Glucose 1-phosphate. UDP-glucose + alpha-D-Galactose 1-phosphate <=> D-Glucose 1-phosphate + UDP-alpha-D-galactose (R00955, EC 2.7.7.12). Catalysed by UDPglucose--hexose-1-phosphate uridylyltransferase: LDBND_1650.
4. UDP-alpha-D-galactose <=> UDP-glucose. UDP-glucose <=> UDP-alpha-D-galactose (R00291, EC 5.1.3.2). Catalysed by UDP-glucose 4-epimerase: LDBND_1680.

Further reactions
  UDP-alpha-D-galactose <=> UDP-alpha-D-galactofuranose (R00505, EC 5.4.99.9). Catalysed by UDP-galactopyranose mutase: LDBND_1791, LDBND_1840.
  D-Tagatose 6-phosphate <=> D-Tagatose 1,6-bisphosphate. D-Tagatose 6-phosphate + ATP <=> D-Tagatose 1,6-bisphosphate + ADP (R03236, EC 2.7.1.11, 2.7.1.144). Catalysed by 6-phosphofructokinase 1: LDBND_0760; tagatose 6-phosphate kinase: lacC (LDBND_1637); ATP-dependent phosphofructokinase / diphosphate-dependent phosphofructokinase: pfk2 (LDBND_1662).
  D-Tagatose 1,6-bisphosphate <=> Glycerone phosphate + D-Glyceraldehyde 3-phosphate (R01069, EC 4.1.2.40). Catalysed by tagatose 1,6-diphosphate aldolase: LDBND_1638.
  D-Tagatose 6-phosphate <=> D-Tagatose 1,6-bisphosphate. CTP + D-Tagatose 6-phosphate <=> CDP + D-Tagatose 1,6-bisphosphate (R03237, EC 2.7.1.11). Catalysed by 6-phosphofructokinase 1: LDBND_0760.
  D-Tagatose 6-phosphate <=> D-Tagatose 1,6-bisphosphate. UTP + D-Tagatose 6-phosphate <=> UDP + D-Tagatose 1,6-bisphosphate (R03238, EC 2.7.1.11). Catalysed by 6-phosphofructokinase 1: LDBND_0760.
  D-Tagatose 6-phosphate <=> D-Tagatose 1,6-bisphosphate. ITP + D-Tagatose 6-phosphate <=> IDP + D-Tagatose 1,6-bisphosphate (R03239, EC 2.7.1.11). Catalysed by 6-phosphofructokinase 1: LDBND_0760.
  Lactose => alpha-D-Glucose + D-Galactose. Lactose + H2O <=> alpha-D-Glucose + D-Galactose (R01678, EC 3.2.1.23). Catalysed by beta-galactosidase: LDBND_1076.
  alpha-D-Glucose <=> alpha-D-Glucose 6-phosphate. ATP + alpha-D-Glucose <=> ADP + alpha-D-Glucose 6-phosphate (R01786, EC 2.7.1.2). Catalysed by glucokinase: LDBND_0088.
  Lactose => Lactose 6'-phosphate. Protein N(pi)-phospho-L-histidine + Lactose <=> Protein histidine + Lactose 6'-phosphate (R04393, EC 2.7.1.207). Catalysed by lactose PTS system EIIA component: lacF (LDBND_1647); lactose PTS system EIICB component: lacE (LDBND_1645).
  Lactose 6'-phosphate => D-Galactose 6-phosphate. Lactose 6'-phosphate + H2O <=> beta-D-Glucose + D-Galactose 6-phosphate (R03256, EC 3.2.1.85). Catalysed by 6-phospho-beta-galactosidase: lacG (LDBND_1644).
  D-Galactose 6-phosphate <=> D-Tagatose 6-phosphate (R03240, EC 5.3.1.26). Catalysed by galactose-6-phosphate isomerase: LDBND_1633, LDBND_1634.
  Galactan => D-Galactose. Galactan + H2O <=> D-Galactose + Galactan (R01105, EC 3.2.1.23). Catalysed by beta-galactosidase: LDBND_1076.
  alpha-D-Galactosyl-(1->3)-1D-myo-inositol <=> D-Galactose + myo-Inositol. alpha-D-Galactosyl-(1->3)-1D-myo-inositol + H2O <=> myo-Inositol + D-Galactose (R01194, EC 3.2.1.22). Catalysed by alpha-galactosidase: melA (LDBND_1125).
  Raffinose => Sucrose. Raffinose + H2O <=> D-Galactose + Sucrose (R01103, EC 3.2.1.22). Catalysed by alpha-galactosidase: melA.
  Sucrose => D-Glucose + D-Fructose. Sucrose + H2O <=> D-Fructose + D-Glucose (R00801, EC 3.2.1.20, 3.2.1.26). Catalysed by alpha-glucosidase: LDBND_0168, LDBND_0176; beta-fructofuranosidase: scrB (LDBND_1660).
  Raffinose => Melibiose. Raffinose + H2O <=> Melibiose + D-Fructose (R02410, EC 3.2.1.26). Catalysed by beta-fructofuranosidase: scrB.
  Melibiose => D-Galactose + D-Glucose. Melibiose + H2O <=> D-Galactose + D-Glucose (R01101, EC 3.2.1.22). Catalysed by alpha-galactosidase: melA.
  Stachyose => D-Galactose + Raffinose. Stachyose + H2O <=> Raffinose + D-Galactose (R03634, EC 3.2.1.22). Catalysed by alpha-galactosidase: melA.
  Stachyose => D-Gal alpha 1->6D-Gal alpha 1->6D-Glucose. Stachyose + H2O <=> D-Gal alpha 1->6D-Gal alpha 1->6D-Glucose + D-Fructose (R03635, EC 3.2.1.26). Catalysed by beta-fructofuranosidase: scrB.
  D-Gal alpha 1->6D-Gal alpha 1->6D-Glucose => Melibiose + D-Galactose. D-Gal alpha 1->6D-Gal alpha 1->6D-Glucose + H2O <=> D-Galactose + Melibiose (R05549, EC 3.2.1.22). Catalysed by alpha-galactosidase: melA.
  D-Glucose 1-phosphate <=> UDP-glucose. UTP + D-Glucose 1-phosphate <=> Diphosphate + UDP-glucose (R00289, EC 2.7.7.9). Catalysed by UTP--glucose-1-phosphate uridylyltransferase: LDBND_0499.
  D-Glucose 1-phosphate <=> alpha-D-Glucose 6-phosphate (R00959, EC 5.4.2.2). Catalysed by phosphoglucomutase: LDBND_1663.
  3-beta-D-Galactosyl-sn-glycerol <=> Glycerol + D-Galactose. 3-beta-D-Galactosyl-sn-glycerol + H2O <=> D-Galactose + Glycerol (R01104, EC 3.2.1.22). Catalysed by alpha-galactosidase: melA.
  Epimelibiose <=> D-Mannose + D-Galactose. Epimelibiose + H2O <=> D-Mannose + D-Galactose (R01329, EC 3.2.1.22). Catalysed by alpha-galactosidase: melA.
  Melibiitol <=> D-Sorbitol + D-Galactose. Melibiitol + H2O <=> D-Sorbitol + D-Galactose (R02926, EC 3.2.1.22). Catalysed by alpha-galactosidase: melA.

Modules complete in this genome
  Galactose degradation, Leloir pathway, galactose => alpha-D-glucose-1P (M00632)
  UDP-Gal biosynthesis, Gal => UDP-Gal (M00554)
  UDP-Galf biosynthesis, UDP-Glc => UDP-Galf (M01004)
